One subsystem of AGORA2 Corynebacterium ulcerans BR AD22, a genome-scale metabolic model of Corynebacterium ulcerans BR AD22, version 2.01: 8 reactions and 13 genes.

1. 3, 4-Dihydroxyphenylethyleneglycol:NAD+ Oxidoreductase, EC 1.1.1.1
   3,4-Dihydroxymandelaldehyde + H+ + NADH <-> 3,4-Dihydroxyphenylethyleneglycol + NAD+  (cytosol)
   Genes: WP_042891708.1 or CULC22_RS10745

2. 2-hydroxyhepta-2,4-diene-1,7-dioate isomerase, EC 4.1.1.68
   2-Hydroxyhepta-2-4-dienedioate <-> 2-Oxohept-3-ene-1,7-dioate  (cytosol)
   Genes: WP_023635560.1 or WP_013910604.1

3. Arogenate dehydrogenase (NAD+), EC 1.3.1.43
   L-Arogenate + NAD+ <-> CO2 + NADH + L-tyrosine  (cytosol)
   Genes: 945712.3.190_22.peg

4. Arogenate dehydrogenase (NADP+), EC 1.3.1.78
   L-Arogenate + NADP+ <-> CO2 + NADPH + L-tyrosine  (cytosol)
   Genes: CULC22_RS00895

5. Tyrosine Transaminase, EC 2.6.1.1, 2.6.1.5, 2.6.1.57, 2.6.1.9
   2-Oxoglutarate + L-tyrosine <-> 3-(4-hydroxyphenyl)pyruvate + L-glutamate  (cytosol)
   Genes: 945712.3.1528_20.peg or 945712.3.173_17.peg or 945712.3.2241_21.peg

6. PrephenateNADP+ oxidoreductase(decarboxylating), EC 1.3.1.13
   NADP+ + Prephenate -> 3-(4-hydroxyphenyl)pyruvate + CO2 + NADPH  (cytosol)
   Genes: WP_029975116.1

7. ATP:[protein]-L-tyrosine O-phosphotransferase (receptor-type)
   ATP + H+ + Protein tyrosine <-> Protein Tyrosine Phosphate + ADP  (cytosol)
   Genes: WP_013911329.1 or WP_013910866.1

8. Catechol O-Methyltransferase, EC 2.1.1.6
   S-Adenosyl-L-methionine + Tyramine -> N-methyltyraminium + S-Adenosyl-L-homocysteine + H+  (cytosol)
   Genes: CULC22_RS05535

Genes: WP_042891708.1, CULC22_RS10745, WP_023635560.1, WP_013910604.1, 945712.3.190_22.peg, CULC22_RS00895, WP_029975116.1, WP_013911329.1, WP_013910866.1, CULC22_RS05535, 945712.3.1528_20.peg, 945712.3.173_17.peg, 945712.3.2241_21.peg

Subsystem: Tyrosine metabolism